One subsystem of Path2Models BMID000000141818, a genome-scale metabolic model of Acinetobacter sp. (strain JCM 1667 / KCTC 23045 / DR1): 2 reactions and 2 genes.
The model assigns no subsystems; reactions are grouped by the KEGG pathway of their KEGG reaction, so a group may be only a fragment of its pathway. Arrows are two-way because the pipeline did not curate directions.

1. D-alanine:D-alanine ligase (ADP-forming), EC 6.3.2.4
   H(+) + D-alanyl-D-alanine + ADP + phosphate ⇌ 2 D-alanine zwitterion + ATP  (intracellular)
   Genes: AOLE_RS00735
   KEGG R01150

2. alanine racemase, EC 5.1.1.1
   D-alanine zwitterion ⇌ L-alanine zwitterion  (intracellular)
   Genes: alr or alr
   KEGG R00401

Subsystem: D-Alanine metabolism